Malonyl-CoA biosynthesis in Chlamydomonas schloesseri

Class: Lipid metabolism. Proteins placed by automatic annotation (unreviewed entries).

Sub-pathway: malonyl-CoA from acetyl-CoA
Step 1 of 1: biotin carboxylase (EC 6.3.4.14). Genes: HYH02_011685 (A0A835W0E2)
  N(6)-biotinyl-L-lysyl-[protein] + hydrogencarbonate + ATP = N(6)-carboxybiotinyl-L-lysyl-[protein] + ADP + phosphate + H(+) [RHEA:13501]
Step 1 of 1: biotin carboxylase (EC 6.3.4.14); acetyl-CoA carboxylase (EC 6.4.1.2). Genes: HYH02_013288 (A0A835T343)
  N(6)-biotinyl-L-lysyl-[protein] + hydrogencarbonate + ATP = N(6)-carboxybiotinyl-L-lysyl-[protein] + ADP + phosphate + H(+) [RHEA:13501]
  hydrogencarbonate + acetyl-CoA + ATP = malonyl-CoA + ADP + phosphate + H(+) [RHEA:11308]
Step 1 of 1: acetyl-CoA carboxytransferase (EC 2.1.3.15). Genes: HYH02_001847 (A0A835WUF3)
  N(6)-carboxybiotinyl-L-lysyl-[protein] + acetyl-CoA = N(6)-biotinyl-L-lysyl-[protein] + malonyl-CoA [RHEA:54728]
